Organism: Chlamydomonas reinhardtii
Source: MapMan bin assignment (MapMan 3, JGI v5.5)

Genes assigned to this bin (1):
- CHLRE_17g734100v5 (uncharacterized protein)

MapMan bin: nucleotide metabolism > synthesis > purine > adenylosuccinate synthase
Identifier: 23.1.2.20
Parent bin: nucleotide metabolism > synthesis > purine
